Organism: Pelagibacterium luteolum. Proteins placed by automatic annotation (unreviewed entries).

Sub-pathway: glycine from L-serine
Step 1 of 1: glycine hydroxymethyltransferase (EC 2.1.2.1). Genes: glyA (SAMN04487974_106135, A0A1G7WI48)
  (6R)-5,10-methylene-5,6,7,8-tetrahydrofolate + glycine + H2O = (6S)-5,6,7,8-tetrahydrofolate + L-serine [RHEA:15481]

Pathway: glycine biosynthesis (amino-acid biosynthesis) in Pelagibacterium luteolum.
